Transport in Photobacterium phosphoreum (part 1 of 2)
Subsystem of Photobacterium_phosphoreum_S49_bc44__testmultiplegenomes.RAST.fbamodel (TheMEMOLab/SalmonMicrobialGenomeAtlas_SMGA), a genome-scale metabolic model of Photobacterium phosphoreum. It holds 152 reactions and 302 genes.
The model file names no subsystems; reactions are grouped by the subsystem or pathway that their identifiers have in BiGG, VMH, KEGG or MetaCyc, so a group may be only a fragment of its pathway.

- H+ [extracellular_0] + Fumarate [extracellular_0] ⇌ H+ [cytosol_0] + Fumarate [cytosol_0]. Transport of dicarboxylates extracellular (EC 2.A.56.-.-), encoded by Photobacterium_phosphoreum_S49_bc44__testmultiplegenomes.RAST.CDS.3046 or (Photobacterium_phosphoreum_S49_bc44__testmultiplegenomes.RAST.CDS.1683 or Photobacterium_phosphoreum_S49_bc44__testmultiplegenomes.RAST.CDS.1682).
- 2 H+ [cytosol_0] + H2 [cytosol_0] + Ubiquinone-8 [cytosol_0] → 2 H+ [extracellular_0] + Ubiquinol-8 [cytosol_0]. hydrogenase (ubiquinone-8: 2 protons) (periplasm) (EC 1.18.99.1), encoded by (Photobacterium_phosphoreum_S49_bc44__testmultiplegenomes.RAST.CDS.4352 or Photobacterium_phosphoreum_S49_bc44__testmultiplegenomes.RAST.CDS.4353) and (Photobacterium_phosphoreum_S49_bc44__testmultiplegenomes.RAST.CDS.813 or Photobacterium_phosphoreum_S49_bc44__testmultiplegenomes.RAST.CDS.1002 or Photobacterium_phosphoreum_S49_bc44__testmultiplegenomes.RAST.CDS.1001 or Photobacterium_phosphoreum_S49_bc44__testmultiplegenomes.RAST.CDS.815 or Photobacterium_phosphoreum_S49_bc44__testmultiplegenomes.RAST.CDS.814) and Photobacterium_phosphoreum_S49_bc44__testmultiplegenomes.RAST.CDS.4349 and Photobacterium_phosphoreum_S49_bc44__testmultiplegenomes.RAST.CDS.4351 and Photobacterium_phosphoreum_S49_bc44__testmultiplegenomes.RAST.CDS.4350.
- NADH [cytosol_0] + NADP [cytosol_0] + 2 H+ [extracellular_0] → NAD [cytosol_0] + NADPH [cytosol_0] + 2 H+ [cytosol_0]. NAD(P) transhydrogenase (periplasm) (EC 1.6.1.1), encoded by (Photobacterium_phosphoreum_S49_bc44__testmultiplegenomes.RAST.CDS.4739 or Photobacterium_phosphoreum_S49_bc44__testmultiplegenomes.RAST.CDS.4738 or Photobacterium_phosphoreum_S49_bc44__testmultiplegenomes.RAST.CDS.4740) or Photobacterium_phosphoreum_S49_bc44__testmultiplegenomes.RAST.CDS.4741 or (Photobacterium_phosphoreum_S49_bc44__testmultiplegenomes.RAST.CDS.4738 or Photobacterium_phosphoreum_S49_bc44__testmultiplegenomes.RAST.CDS.4739 or Photobacterium_phosphoreum_S49_bc44__testmultiplegenomes.RAST.CDS.4740) or (Photobacterium_phosphoreum_S49_bc44__testmultiplegenomes.RAST.CDS.1748 or Photobacterium_phosphoreum_S49_bc44__testmultiplegenomes.RAST.CDS.1747).
- NH3 [extracellular_0] ⇌ NH3 [cytosol_0]. Ammonia transport via diffusion, encoded by Photobacterium_phosphoreum_S49_bc44__testmultiplegenomes.RAST.CDS.2368 or Photobacterium_phosphoreum_S49_bc44__testmultiplegenomes.RAST.CDS.2367.
- H2O [cytosol_0] + ATP [cytosol_0] + Phosphate [extracellular_0] → ADP [cytosol_0] + 2 Phosphate [cytosol_0] + H+ [cytosol_0]. phosphate transporting ATPase (EC 3.6.3.27, 3.A.1.7.-, 7.3.2.1), encoded by (Photobacterium_phosphoreum_S49_bc44__testmultiplegenomes.RAST.CDS.4711 or Photobacterium_phosphoreum_S49_bc44__testmultiplegenomes.RAST.CDS.3193 or Photobacterium_phosphoreum_S49_bc44__testmultiplegenomes.RAST.CDS.1264) or (Photobacterium_phosphoreum_S49_bc44__testmultiplegenomes.RAST.CDS.3192 or Photobacterium_phosphoreum_S49_bc44__testmultiplegenomes.RAST.CDS.3191 or Photobacterium_phosphoreum_S49_bc44__testmultiplegenomes.RAST.CDS.1258) or (Photobacterium_phosphoreum_S49_bc44__testmultiplegenomes.RAST.CDS.1254 or Photobacterium_phosphoreum_S49_bc44__testmultiplegenomes.RAST.CDS.3189) or (Photobacterium_phosphoreum_S49_bc44__testmultiplegenomes.RAST.CDS.3190 or Photobacterium_phosphoreum_S49_bc44__testmultiplegenomes.RAST.CDS.1257 or Photobacterium_phosphoreum_S49_bc44__testmultiplegenomes.RAST.CDS.1256 or Photobacterium_phosphoreum_S49_bc44__testmultiplegenomes.RAST.CDS.1255).
- Acetate [extracellular_0] + H+ [extracellular_0] ⇌ Acetate [cytosol_0] + H+ [cytosol_0]. acetate reversible transport via proton symport (EC 2.A.1.13.-), encoded by Photobacterium_phosphoreum_S49_bc44__testmultiplegenomes.RAST.CDS.687 or Photobacterium_phosphoreum_S49_bc44__testmultiplegenomes.RAST.CDS.686.
- NADH [cytosol_0] + 4.5 H+ [cytosol_0] + Ubiquinone-8 [cytosol_0] → NAD [cytosol_0] + 3.5 H+ [extracellular_0] + Ubiquinol-8 [cytosol_0]. NADH dehydrogenase (ubiquinone-8 & 3.5 protons) (EC 1.6.5.3), encoded by Photobacterium_phosphoreum_S49_bc44__testmultiplegenomes.RAST.CDS.3693 and Photobacterium_phosphoreum_S49_bc44__testmultiplegenomes.RAST.CDS.3689 and Photobacterium_phosphoreum_S49_bc44__testmultiplegenomes.RAST.CDS.3681 and Photobacterium_phosphoreum_S49_bc44__testmultiplegenomes.RAST.CDS.3690 and Photobacterium_phosphoreum_S49_bc44__testmultiplegenomes.RAST.CDS.3684 and Photobacterium_phosphoreum_S49_bc44__testmultiplegenomes.RAST.CDS.3692 and (Photobacterium_phosphoreum_S49_bc44__testmultiplegenomes.RAST.CDS.3687 or Photobacterium_phosphoreum_S49_bc44__testmultiplegenomes.RAST.CDS.3688) and Photobacterium_phosphoreum_S49_bc44__testmultiplegenomes.RAST.CDS.3692 and Photobacterium_phosphoreum_S49_bc44__testmultiplegenomes.RAST.CDS.3691 and Photobacterium_phosphoreum_S49_bc44__testmultiplegenomes.RAST.CDS.3685 and Photobacterium_phosphoreum_S49_bc44__testmultiplegenomes.RAST.CDS.3686 and (Photobacterium_phosphoreum_S49_bc44__testmultiplegenomes.RAST.CDS.3680 or Photobacterium_phosphoreum_S49_bc44__testmultiplegenomes.RAST.CDS.3679) and Photobacterium_phosphoreum_S49_bc44__testmultiplegenomes.RAST.CDS.3694 and (Photobacterium_phosphoreum_S49_bc44__testmultiplegenomes.RAST.CDS.3683 or Photobacterium_phosphoreum_S49_bc44__testmultiplegenomes.RAST.CDS.3682).
- H+ [extracellular_0] + L-Lactate [extracellular_0] ⇌ H+ [cytosol_0] + L-Lactate [cytosol_0]. L-lactate reversible transport via proton symport, encoded by Photobacterium_phosphoreum_S49_bc44__testmultiplegenomes.RAST.CDS.602.
- Phosphate [cytosol_0] + H+ [cytosol_0] → Phosphate [extracellular_0] + H+ [extracellular_0]. Inorganic phosphate transporter (EC 2.A.20.-.-), encoded by Photobacterium_phosphoreum_S49_bc44__testmultiplegenomes.RAST.CDS.1522 or Photobacterium_phosphoreum_S49_bc44__testmultiplegenomes.RAST.CDS.1523.
- 2 H+ [cytosol_0] + Nitrate [cytosol_0] + Menaquinol 8 [cytosol_0] → H2O [cytosol_0] + 2 H+ [extracellular_0] + Nitrite [cytosol_0] + Menaquinone 8 [cytosol_0]. Nitrate reductase (Menaquinol-8) (periplasm), encoded by (Photobacterium_phosphoreum_S49_bc44__testmultiplegenomes.RAST.CDS.966 or Photobacterium_phosphoreum_S49_bc44__testmultiplegenomes.RAST.CDS.965) or (Photobacterium_phosphoreum_S49_bc44__testmultiplegenomes.RAST.CDS.962 or Photobacterium_phosphoreum_S49_bc44__testmultiplegenomes.RAST.CDS.3261).
- 2 H+ [cytosol_0] + Nitrate [cytosol_0] + Ubiquinol-8 [cytosol_0] → H2O [cytosol_0] + 2 H+ [extracellular_0] + Nitrite [cytosol_0] + Ubiquinone-8 [cytosol_0]. Nitrate reductase (Ubiquinol-8) (periplasm) (EC 1.7.99.4), encoded by (Photobacterium_phosphoreum_S49_bc44__testmultiplegenomes.RAST.CDS.1132 and Photobacterium_phosphoreum_S49_bc44__testmultiplegenomes.RAST.CDS.1133) or (Photobacterium_phosphoreum_S49_bc44__testmultiplegenomes.RAST.CDS.966 or Photobacterium_phosphoreum_S49_bc44__testmultiplegenomes.RAST.CDS.965).
- 2-Oxoglutarate [extracellular_0] + H+ [extracellular_0] ⇌ 2-Oxoglutarate [cytosol_0] + H+ [cytosol_0]. Transport of a ketoglutarate extracellular (EC 2.A.1.6.-), encoded by Photobacterium_phosphoreum_S49_bc44__testmultiplegenomes.RAST.CDS.4672.
- D-Glucose [extracellular_0] + Phosphoenolpyruvate [cytosol_0] → Pyruvate [cytosol_0] + D-glucose-6-phosphate [cytosol_0]. D glucose transport via PEP Pyr PTS, encoded by (Photobacterium_phosphoreum_S49_bc44__testmultiplegenomes.RAST.CDS.1125 or Photobacterium_phosphoreum_S49_bc44__testmultiplegenomes.RAST.CDS.4111 or Photobacterium_phosphoreum_S49_bc44__testmultiplegenomes.RAST.CDS.4112) or (Photobacterium_phosphoreum_S49_bc44__testmultiplegenomes.RAST.CDS.3484 or Photobacterium_phosphoreum_S49_bc44__testmultiplegenomes.RAST.CDS.1704 or Photobacterium_phosphoreum_S49_bc44__testmultiplegenomes.RAST.CDS.1703 or Photobacterium_phosphoreum_S49_bc44__testmultiplegenomes.RAST.CDS.3075) or Photobacterium_phosphoreum_S49_bc44__testmultiplegenomes.RAST.CDS.1126 or Photobacterium_phosphoreum_S49_bc44__testmultiplegenomes.RAST.CDS.3528 or Photobacterium_phosphoreum_S49_bc44__testmultiplegenomes.RAST.CDS.1124 or (Photobacterium_phosphoreum_S49_bc44__testmultiplegenomes.RAST.CDS.1703 or Photobacterium_phosphoreum_S49_bc44__testmultiplegenomes.RAST.CDS.3075 or Photobacterium_phosphoreum_S49_bc44__testmultiplegenomes.RAST.CDS.1704 or Photobacterium_phosphoreum_S49_bc44__testmultiplegenomes.RAST.CDS.3484).
- Phosphoenolpyruvate [cytosol_0] + Salicin [extracellular_0] ⇌ Pyruvate [cytosol_0] + Salicin-6P [cytosol_0]. salicin transport via PEP:Pyr PTS, encoded by Photobacterium_phosphoreum_S49_bc44__testmultiplegenomes.RAST.CDS.1125 or Photobacterium_phosphoreum_S49_bc44__testmultiplegenomes.RAST.CDS.4111 or Photobacterium_phosphoreum_S49_bc44__testmultiplegenomes.RAST.CDS.4112.
- Phosphoenolpyruvate [cytosol_0] + GLUM [extracellular_0] ⇌ Pyruvate [cytosol_0] + D-Glucosamine phosphate [cytosol_0]. D-glucosamine transport via PEP:Pyr PTS, encoded by Photobacterium_phosphoreum_S49_bc44__testmultiplegenomes.RAST.CDS.1125 or Photobacterium_phosphoreum_S49_bc44__testmultiplegenomes.RAST.CDS.4112 or Photobacterium_phosphoreum_S49_bc44__testmultiplegenomes.RAST.CDS.4111.
- Phosphoenolpyruvate [cytosol_0] + D-Fructose [extracellular_0] ⇌ Pyruvate [cytosol_0] + D-fructose-1-phosphate [cytosol_0]. D-fructose transport via PEP:Pyr PTS, encoded by Photobacterium_phosphoreum_S49_bc44__testmultiplegenomes.RAST.CDS.461 or (Photobacterium_phosphoreum_S49_bc44__testmultiplegenomes.RAST.CDS.1125 or Photobacterium_phosphoreum_S49_bc44__testmultiplegenomes.RAST.CDS.4112 or Photobacterium_phosphoreum_S49_bc44__testmultiplegenomes.RAST.CDS.4111) or Photobacterium_phosphoreum_S49_bc44__testmultiplegenomes.RAST.CDS.461 or (Photobacterium_phosphoreum_S49_bc44__testmultiplegenomes.RAST.CDS.458 or Photobacterium_phosphoreum_S49_bc44__testmultiplegenomes.RAST.CDS.459) or (Photobacterium_phosphoreum_S49_bc44__testmultiplegenomes.RAST.CDS.459 or Photobacterium_phosphoreum_S49_bc44__testmultiplegenomes.RAST.CDS.458 or Photobacterium_phosphoreum_S49_bc44__testmultiplegenomes.RAST.CDS.4160).
- Phosphoenolpyruvate [cytosol_0] + D-Mannitol [extracellular_0] ⇌ Pyruvate [cytosol_0] + D-mannitol-1-phosphate [cytosol_0]. mannitol transport via PEP:Pyr PTS, encoded by Photobacterium_phosphoreum_S49_bc44__testmultiplegenomes.RAST.CDS.4111 or Photobacterium_phosphoreum_S49_bc44__testmultiplegenomes.RAST.CDS.4112 or Photobacterium_phosphoreum_S49_bc44__testmultiplegenomes.RAST.CDS.1125.
- Phosphoenolpyruvate [cytosol_0] + Maltose [extracellular_0] ⇌ Pyruvate [cytosol_0] + maltose-6-phosphate [cytosol_0]. maltose transport via PEP:Pyr PTS, encoded by (Photobacterium_phosphoreum_S49_bc44__testmultiplegenomes.RAST.CDS.4112 or Photobacterium_phosphoreum_S49_bc44__testmultiplegenomes.RAST.CDS.4111 or Photobacterium_phosphoreum_S49_bc44__testmultiplegenomes.RAST.CDS.1125) or (Photobacterium_phosphoreum_S49_bc44__testmultiplegenomes.RAST.CDS.1704 or Photobacterium_phosphoreum_S49_bc44__testmultiplegenomes.RAST.CDS.3484 or Photobacterium_phosphoreum_S49_bc44__testmultiplegenomes.RAST.CDS.3075 or Photobacterium_phosphoreum_S49_bc44__testmultiplegenomes.RAST.CDS.1703) or (Photobacterium_phosphoreum_S49_bc44__testmultiplegenomes.RAST.CDS.3075 or Photobacterium_phosphoreum_S49_bc44__testmultiplegenomes.RAST.CDS.1703 or Photobacterium_phosphoreum_S49_bc44__testmultiplegenomes.RAST.CDS.1704 or Photobacterium_phosphoreum_S49_bc44__testmultiplegenomes.RAST.CDS.3484).
- Phosphoenolpyruvate [cytosol_0] + Sucrose [extracellular_0] ⇌ Pyruvate [cytosol_0] + 6-Phosphosucrose [cytosol_0]. sucrose transport via PEP:Pyr PTS, encoded by Photobacterium_phosphoreum_S49_bc44__testmultiplegenomes.RAST.CDS.1125 or Photobacterium_phosphoreum_S49_bc44__testmultiplegenomes.RAST.CDS.4112 or Photobacterium_phosphoreum_S49_bc44__testmultiplegenomes.RAST.CDS.4111.
- Phosphoenolpyruvate [cytosol_0] + Dulcose [extracellular_0] ⇌ Pyruvate [cytosol_0] + Galactitol 1-phosphate [cytosol_0]. Galactitol transport via PEP:Pyr PTS, encoded by Photobacterium_phosphoreum_S49_bc44__testmultiplegenomes.RAST.CDS.1125 or Photobacterium_phosphoreum_S49_bc44__testmultiplegenomes.RAST.CDS.4111 or Photobacterium_phosphoreum_S49_bc44__testmultiplegenomes.RAST.CDS.4112.
- Phosphoenolpyruvate [cytosol_0] + N-Acetyl-D-glucosamine [extracellular_0] ⇌ Pyruvate [cytosol_0] + N-Acetyl-D-glucosamine 6-phosphate [cytosol_0]. N-Acetyl-D-glucosamine transport via PEP:Pyr PTS, encoded by Photobacterium_phosphoreum_S49_bc44__testmultiplegenomes.RAST.CDS.1125 or Photobacterium_phosphoreum_S49_bc44__testmultiplegenomes.RAST.CDS.4112 or Photobacterium_phosphoreum_S49_bc44__testmultiplegenomes.RAST.CDS.4111.
- Phosphoenolpyruvate [cytosol_0] + Ursin [extracellular_0] ⇌ Pyruvate [cytosol_0] + Arbutin-6P [cytosol_0]. arbutin transport via PEP:Pyr PTS, encoded by Photobacterium_phosphoreum_S49_bc44__testmultiplegenomes.RAST.CDS.1125 or Photobacterium_phosphoreum_S49_bc44__testmultiplegenomes.RAST.CDS.4112 or Photobacterium_phosphoreum_S49_bc44__testmultiplegenomes.RAST.CDS.4111.
- Phosphoenolpyruvate [cytosol_0] + Sorbitol [extracellular_0] ⇌ Pyruvate [cytosol_0] + Sorbitol 6-phosphate [cytosol_0]. D-sorbitol transport via PEP:Pyr PTS (periplasm), encoded by Photobacterium_phosphoreum_S49_bc44__testmultiplegenomes.RAST.CDS.1125 or Photobacterium_phosphoreum_S49_bc44__testmultiplegenomes.RAST.CDS.4111 or Photobacterium_phosphoreum_S49_bc44__testmultiplegenomes.RAST.CDS.4112.
- Phosphoenolpyruvate [cytosol_0] + D-Mannose [extracellular_0] ⇌ Pyruvate [cytosol_0] + D-mannose-6-phosphate [cytosol_0]. D-mannose transport via PEP:Pyr PTS, encoded by (Photobacterium_phosphoreum_S49_bc44__testmultiplegenomes.RAST.CDS.4112 or Photobacterium_phosphoreum_S49_bc44__testmultiplegenomes.RAST.CDS.4111 or Photobacterium_phosphoreum_S49_bc44__testmultiplegenomes.RAST.CDS.1125) or (Photobacterium_phosphoreum_S49_bc44__testmultiplegenomes.RAST.CDS.2761 or Photobacterium_phosphoreum_S49_bc44__testmultiplegenomes.RAST.CDS.2762) or (Photobacterium_phosphoreum_S49_bc44__testmultiplegenomes.RAST.CDS.2761 or Photobacterium_phosphoreum_S49_bc44__testmultiplegenomes.RAST.CDS.2762) or (Photobacterium_phosphoreum_S49_bc44__testmultiplegenomes.RAST.CDS.2761 or Photobacterium_phosphoreum_S49_bc44__testmultiplegenomes.RAST.CDS.2762).
- Phosphoenolpyruvate [cytosol_0] + TRHL [extracellular_0] ⇌ Pyruvate [cytosol_0] + Trehalose 6-phosphate [cytosol_0]. trehalose transport via PEP:Pyr PTS, encoded by Photobacterium_phosphoreum_S49_bc44__testmultiplegenomes.RAST.CDS.1125 or Photobacterium_phosphoreum_S49_bc44__testmultiplegenomes.RAST.CDS.4111 or Photobacterium_phosphoreum_S49_bc44__testmultiplegenomes.RAST.CDS.4112.
- Phosphoenolpyruvate [cytosol_0] + N-Acetylmuramate [extracellular_0] ⇌ Pyruvate [cytosol_0] + MurNAc 6-phosphate [cytosol_0]. N-acetylmuramate transport via PEP:Pyr PTS (periplasm), encoded by Photobacterium_phosphoreum_S49_bc44__testmultiplegenomes.RAST.CDS.3504 or Photobacterium_phosphoreum_S49_bc44__testmultiplegenomes.RAST.CDS.3504.
- 2 Phosphate [cytosol_0] + D-mannose-6-phosphate [extracellular_0] ⇌ 2 Phosphate [extracellular_0] + D-mannose-6-phosphate [cytosol_0]. Mannose-6-phosphate transport via phosphate antiport (periplasm), encoded by Photobacterium_phosphoreum_S49_bc44__testmultiplegenomes.RAST.CDS.4069.
- 2 Phosphate [cytosol_0] + D-glucose-6-phosphate [extracellular_0] ⇌ 2 Phosphate [extracellular_0] + D-glucose-6-phosphate [cytosol_0]. Glucose-6-phosphate transport via phosphate antiport, encoded by Photobacterium_phosphoreum_S49_bc44__testmultiplegenomes.RAST.CDS.4069.
- Phosphate [extracellular_0] + 3 Na+ [extracellular_0] → Phosphate [cytosol_0] + 3 Na+ [cytosol_0]. phosphate transport inout via three Na plus symporter (EC 2.A.58.-.-), encoded by Photobacterium_phosphoreum_S49_bc44__testmultiplegenomes.RAST.CDS.1393 or Photobacterium_phosphoreum_S49_bc44__testmultiplegenomes.RAST.CDS.1394.
- Sulfate [extracellular_0] + H+ [extracellular_0] ⇌ Sulfate [cytosol_0] + H+ [cytosol_0]. sulfate transport in via proton symport (EC 2.A.53.-.-), encoded by Photobacterium_phosphoreum_S49_bc44__testmultiplegenomes.RAST.CDS.3049 or Photobacterium_phosphoreum_S49_bc44__testmultiplegenomes.RAST.CDS.383 or Photobacterium_phosphoreum_S49_bc44__testmultiplegenomes.RAST.CDS.3050 or Photobacterium_phosphoreum_S49_bc44__testmultiplegenomes.RAST.CDS.978.
- O2 [extracellular_0] → O2 [cytosol_0]. O2 transport via diffusion, encoded by unknown gene.
- 3 H+ [extracellular_0] + Nitrate [cytosol_0] + Cytochrome-C-red [cytosol_0] → H2O [cytosol_0] + Nitrite [cytosol_0] + Cytochrome-C-ox [cytosol_0]. Nitrate reductase cytochrome-c type (2 protons translocated), encoded by (Photobacterium_phosphoreum_S49_bc44__testmultiplegenomes.RAST.CDS.3260 or Photobacterium_phosphoreum_S49_bc44__testmultiplegenomes.RAST.CDS.961) or Photobacterium_phosphoreum_S49_bc44__testmultiplegenomes.RAST.CDS.1132 or Photobacterium_phosphoreum_S49_bc44__testmultiplegenomes.RAST.CDS.1133 or (Photobacterium_phosphoreum_S49_bc44__testmultiplegenomes.RAST.CDS.1135 or Photobacterium_phosphoreum_S49_bc44__testmultiplegenomes.RAST.CDS.1134) or (Photobacterium_phosphoreum_S49_bc44__testmultiplegenomes.RAST.CDS.966 or Photobacterium_phosphoreum_S49_bc44__testmultiplegenomes.RAST.CDS.965) or (Photobacterium_phosphoreum_S49_bc44__testmultiplegenomes.RAST.CDS.962 or Photobacterium_phosphoreum_S49_bc44__testmultiplegenomes.RAST.CDS.3261).
- CO2 [extracellular_0] ⇌ CO2 [cytosol_0]. CO2 transporter via diffusion, encoded by unknown gene.
- Methane [extracellular_0] ⇌ Methane [cytosol_0]. Methane Transport, encoded by unknown gene.
- 2 H+ [cytosol_0] + Na+ [extracellular_0] ⇌ 2 H+ [extracellular_0] + Na+ [cytosol_0]. Proton sodium antiport, encoded by Photobacterium_phosphoreum_S49_bc44__testmultiplegenomes.RAST.CDS.304 or Photobacterium_phosphoreum_S49_bc44__testmultiplegenomes.RAST.CDS.2648 or Photobacterium_phosphoreum_S49_bc44__testmultiplegenomes.RAST.CDS.4502 or Photobacterium_phosphoreum_S49_bc44__testmultiplegenomes.RAST.CDS.4502 or Photobacterium_phosphoreum_S49_bc44__testmultiplegenomes.RAST.CDS.1840 or (Photobacterium_phosphoreum_S49_bc44__testmultiplegenomes.RAST.CDS.380 and Photobacterium_phosphoreum_S49_bc44__testmultiplegenomes.RAST.CDS.855) or Photobacterium_phosphoreum_S49_bc44__testmultiplegenomes.RAST.CDS.855 or (Photobacterium_phosphoreum_S49_bc44__testmultiplegenomes.RAST.CDS.1878 or Photobacterium_phosphoreum_S49_bc44__testmultiplegenomes.RAST.CDS.1879) or (Photobacterium_phosphoreum_S49_bc44__testmultiplegenomes.RAST.CDS.1391 or Photobacterium_phosphoreum_S49_bc44__testmultiplegenomes.RAST.CDS.1392) or Photobacterium_phosphoreum_S49_bc44__testmultiplegenomes.RAST.CDS.1028 or (Photobacterium_phosphoreum_S49_bc44__testmultiplegenomes.RAST.CDS.1030 or Photobacterium_phosphoreum_S49_bc44__testmultiplegenomes.RAST.CDS.1031) or Photobacterium_phosphoreum_S49_bc44__testmultiplegenomes.RAST.CDS.1027 or Photobacterium_phosphoreum_S49_bc44__testmultiplegenomes.RAST.CDS.1029 or Photobacterium_phosphoreum_S49_bc44__testmultiplegenomes.RAST.CDS.4214 or (Photobacterium_phosphoreum_S49_bc44__testmultiplegenomes.RAST.CDS.2321 or Photobacterium_phosphoreum_S49_bc44__testmultiplegenomes.RAST.CDS.2322) or (Photobacterium_phosphoreum_S49_bc44__testmultiplegenomes.RAST.CDS.4191 or Photobacterium_phosphoreum_S49_bc44__testmultiplegenomes.RAST.CDS.4190).
- H2 [cytosol_0] ⇌ H2 [extracellular_0]. hydrogen transport via diffusion (extracellular to periplasm), encoded by unknown gene.
- H2O [extracellular_0] ⇌ H2O [cytosol_0]. H2Ot5, encoded by Photobacterium_phosphoreum_S49_bc44__testmultiplegenomes.RAST.CDS.3143 or Photobacterium_phosphoreum_S49_bc44__testmultiplegenomes.RAST.CDS.3144.
- H2O [cytosol_0] + ATP [cytosol_0] + Galactose [extracellular_0] → ADP [cytosol_0] + Phosphate [cytosol_0] + H+ [cytosol_0] + Galactose [cytosol_0]. D galactose transport via ABC system, encoded by Photobacterium_phosphoreum_S49_bc44__testmultiplegenomes.RAST.CDS.4675 or Photobacterium_phosphoreum_S49_bc44__testmultiplegenomes.RAST.CDS.4676 or Photobacterium_phosphoreum_S49_bc44__testmultiplegenomes.RAST.CDS.4677.
- H+ [extracellular_0] + Galactose [extracellular_0] ⇌ H+ [cytosol_0] + Galactose [cytosol_0]. D-galactose transport in via proton symport, encoded by Photobacterium_phosphoreum_S49_bc44__testmultiplegenomes.RAST.CDS.4427 or (Photobacterium_phosphoreum_S49_bc44__testmultiplegenomes.RAST.CDS.4003 or Photobacterium_phosphoreum_S49_bc44__testmultiplegenomes.RAST.CDS.4002).
- Succinate [extracellular_0] + H+ [extracellular_0] ⇌ Succinate [cytosol_0] + H+ [cytosol_0]. Transport of succinate extracellular (EC 2.A.56.-.-), encoded by (Photobacterium_phosphoreum_S49_bc44__testmultiplegenomes.RAST.CDS.687 or Photobacterium_phosphoreum_S49_bc44__testmultiplegenomes.RAST.CDS.686) or Photobacterium_phosphoreum_S49_bc44__testmultiplegenomes.RAST.CDS.3046 or (Photobacterium_phosphoreum_S49_bc44__testmultiplegenomes.RAST.CDS.1683 or Photobacterium_phosphoreum_S49_bc44__testmultiplegenomes.RAST.CDS.1682).
- H+ [extracellular_0] + 4-Hydroxybenzoate [extracellular_0] ⇌ H+ [cytosol_0] + 4-Hydroxybenzoate [cytosol_0]. 4-Hydroxybenzoate transport via proton symport, encoded by Photobacterium_phosphoreum_S49_bc44__testmultiplegenomes.RAST.CDS.4021 or Photobacterium_phosphoreum_S49_bc44__testmultiplegenomes.RAST.CDS.4020 or Photobacterium_phosphoreum_S49_bc44__testmultiplegenomes.RAST.CDS.4022.
- H2O [cytosol_0] + ATP [cytosol_0] + L-methionine R-oxide [extracellular_0] → ADP [cytosol_0] + Phosphate [cytosol_0] + H+ [cytosol_0] + L-methionine R-oxide [cytosol_0]. L-methionine R-oxide transport via ABC system, encoded by Photobacterium_phosphoreum_S49_bc44__testmultiplegenomes.RAST.CDS.2614 and Photobacterium_phosphoreum_S49_bc44__testmultiplegenomes.RAST.CDS.2613.
- H2O [cytosol_0] + ATP [cytosol_0] + Pb [cytosol_0] → ADP [cytosol_0] + Phosphate [cytosol_0] + H+ [cytosol_0] + Pb [extracellular_0]. Lead (Pb+2) ABC transporter, encoded by Photobacterium_phosphoreum_S49_bc44__testmultiplegenomes.RAST.CDS.2705 or Photobacterium_phosphoreum_S49_bc44__testmultiplegenomes.RAST.CDS.2704 or Photobacterium_phosphoreum_S49_bc44__testmultiplegenomes.RAST.CDS.3094 or Photobacterium_phosphoreum_S49_bc44__testmultiplegenomes.RAST.CDS.2703.
- PPi [cytosol_0] + H+ [cytosol_0] → PPi [extracellular_0] + H+ [extracellular_0]. phosphate ABC transporter permease protein, encoded by Photobacterium_phosphoreum_S49_bc44__testmultiplegenomes.RAST.CDS.1522 or Photobacterium_phosphoreum_S49_bc44__testmultiplegenomes.RAST.CDS.1523.
- H+ [extracellular_0] + Putrescine [extracellular_0] → H+ [cytosol_0] + Putrescine [cytosol_0]. Transport of putrescine extracellular, encoded by Photobacterium_phosphoreum_S49_bc44__testmultiplegenomes.RAST.CDS.749 or Photobacterium_phosphoreum_S49_bc44__testmultiplegenomes.RAST.CDS.2002 or Photobacterium_phosphoreum_S49_bc44__testmultiplegenomes.RAST.CDS.1995 or Photobacterium_phosphoreum_S49_bc44__testmultiplegenomes.RAST.CDS.1996 or Photobacterium_phosphoreum_S49_bc44__testmultiplegenomes.RAST.CDS.748 or Photobacterium_phosphoreum_S49_bc44__testmultiplegenomes.RAST.CDS.1999.
- Ornithine [cytosol_0] + Putrescine [extracellular_0] ⇌ Ornithine [extracellular_0] + Putrescine [cytosol_0]. putrescine/ornithine antiporter (periplasm), encoded by Photobacterium_phosphoreum_S49_bc44__testmultiplegenomes.RAST.CDS.1995 or Photobacterium_phosphoreum_S49_bc44__testmultiplegenomes.RAST.CDS.2002 or Photobacterium_phosphoreum_S49_bc44__testmultiplegenomes.RAST.CDS.749 or Photobacterium_phosphoreum_S49_bc44__testmultiplegenomes.RAST.CDS.1999 or Photobacterium_phosphoreum_S49_bc44__testmultiplegenomes.RAST.CDS.748 or Photobacterium_phosphoreum_S49_bc44__testmultiplegenomes.RAST.CDS.1996.
- L-Arginine [extracellular_0] + Ornithine [cytosol_0] ⇌ L-Arginine [cytosol_0] + Ornithine [extracellular_0]. arginine/ornithine antiporter (periplasm), encoded by Photobacterium_phosphoreum_S49_bc44__testmultiplegenomes.RAST.CDS.106 or Photobacterium_phosphoreum_S49_bc44__testmultiplegenomes.RAST.CDS.1286 or Photobacterium_phosphoreum_S49_bc44__testmultiplegenomes.RAST.CDS.3593 or Photobacterium_phosphoreum_S49_bc44__testmultiplegenomes.RAST.CDS.1497.
- H+ [extracellular_0] + L-Arginine [extracellular_0] ⇌ L-Arginine [cytosol_0] + H+ [cytosol_0]. ARGt2, encoded by unknown gene.
- H2O [cytosol_0] + ATP [cytosol_0] + Cd2+ [cytosol_0] → ADP [cytosol_0] + Phosphate [cytosol_0] + H+ [cytosol_0] + Cd2+ [extracellular_0]. Cadmium translocating P type ATPase (EC 3.6.3.3, 3.6.3.46, 3.A.3.-.-), encoded by Photobacterium_phosphoreum_S49_bc44__testmultiplegenomes.RAST.CDS.2705 or Photobacterium_phosphoreum_S49_bc44__testmultiplegenomes.RAST.CDS.2703 or Photobacterium_phosphoreum_S49_bc44__testmultiplegenomes.RAST.CDS.3094 or Photobacterium_phosphoreum_S49_bc44__testmultiplegenomes.RAST.CDS.2704.
- H2O [cytosol_0] + ATP [cytosol_0] + Cbl [extracellular_0] → ADP [cytosol_0] + Phosphate [cytosol_0] + H+ [cytosol_0] + Cbl [cytosol_0]. Cob(1)alamin transport via ABC system (periplasm) (EC 3.6.3.33), encoded by (Photobacterium_phosphoreum_S49_bc44__testmultiplegenomes.RAST.CDS.1742 or Photobacterium_phosphoreum_S49_bc44__testmultiplegenomes.RAST.CDS.1743) or Photobacterium_phosphoreum_S49_bc44__testmultiplegenomes.RAST.CDS.1443 or Photobacterium_phosphoreum_S49_bc44__testmultiplegenomes.RAST.CDS.530 or Photobacterium_phosphoreum_S49_bc44__testmultiplegenomes.RAST.CDS.529.
- Succinate [extracellular_0] + 3 H+ [extracellular_0] → Succinate [cytosol_0] + 3 H+ [cytosol_0]. Succintate transport via proton symport (3 H), encoded by Photobacterium_phosphoreum_S49_bc44__testmultiplegenomes.RAST.CDS.3046 or (Photobacterium_phosphoreum_S49_bc44__testmultiplegenomes.RAST.CDS.1683 or Photobacterium_phosphoreum_S49_bc44__testmultiplegenomes.RAST.CDS.1682).
- H2O [cytosol_0] + ATP [cytosol_0] + Urea [extracellular_0] → ADP [cytosol_0] + Phosphate [cytosol_0] + H+ [cytosol_0] + Urea [cytosol_0]. Urea-ABC transport, encoded by Photobacterium_phosphoreum_S49_bc44__testmultiplegenomes.RAST.CDS.2948 or Photobacterium_phosphoreum_S49_bc44__testmultiplegenomes.RAST.CDS.2945 or Photobacterium_phosphoreum_S49_bc44__testmultiplegenomes.RAST.CDS.2949 or Photobacterium_phosphoreum_S49_bc44__testmultiplegenomes.RAST.CDS.2950 or (Photobacterium_phosphoreum_S49_bc44__testmultiplegenomes.RAST.CDS.2947 or Photobacterium_phosphoreum_S49_bc44__testmultiplegenomes.RAST.CDS.2946).
- Ca2+ [cytosol_0] + H+ [extracellular_0] ⇌ Ca2+ [extracellular_0] + H+ [cytosol_0]. calcium transport in/out via proton antiporter (EC 2.A.19.-.-), encoded by Photobacterium_phosphoreum_S49_bc44__testmultiplegenomes.RAST.CDS.2288.
- H+ [extracellular_0] + Glycerol-3-phosphate [extracellular_0] ⇌ H+ [cytosol_0] + Glycerol-3-phosphate [cytosol_0]. glycerol-3-phosphate transport in via proton symport, encoded by Photobacterium_phosphoreum_S49_bc44__testmultiplegenomes.RAST.CDS.2031.
- H+ [extracellular_0] + L-Arabinose [extracellular_0] ⇌ H+ [cytosol_0] + L-Arabinose [cytosol_0]. L-arabinose transport via proton symport, encoded by Photobacterium_phosphoreum_S49_bc44__testmultiplegenomes.RAST.CDS.4427.
- H+ [extracellular_0] + L-Leucine [extracellular_0] ⇌ H+ [cytosol_0] + L-Leucine [cytosol_0]. Branched chain amino acid:H+ symporter (Leucine), encoded by Photobacterium_phosphoreum_S49_bc44__testmultiplegenomes.RAST.CDS.1714.
- H2O [cytosol_0] + ATP [cytosol_0] + Cys-Gly [extracellular_0] → ADP [cytosol_0] + Phosphate [cytosol_0] + H+ [cytosol_0] + Cys-Gly [cytosol_0]. oligopeptide transporting ATPase (EC 3.6.3.23, 3.A.1.5.-), encoded by Photobacterium_phosphoreum_S49_bc44__testmultiplegenomes.RAST.CDS.1963 or Photobacterium_phosphoreum_S49_bc44__testmultiplegenomes.RAST.CDS.1961 or Photobacterium_phosphoreum_S49_bc44__testmultiplegenomes.RAST.CDS.1960.
- H2O [cytosol_0] + ATP [cytosol_0] + Ni2+ [extracellular_0] → ADP [cytosol_0] + Phosphate [cytosol_0] + H+ [cytosol_0] + Ni2+ [cytosol_0]. nickel transport via ABC system (EC 3.6.3.24, 7.2.2.i), encoded by Photobacterium_phosphoreum_S49_bc44__testmultiplegenomes.RAST.CDS.4129 or Photobacterium_phosphoreum_S49_bc44__testmultiplegenomes.RAST.CDS.1962.
- H+ [extracellular_0] + K+ [extracellular_0] ⇌ H+ [cytosol_0] + K+ [cytosol_0]. potassium irreversible transport via proton symporter (EC 2.A.37.-.-), encoded by Photobacterium_phosphoreum_S49_bc44__testmultiplegenomes.RAST.CDS.1859 or Photobacterium_phosphoreum_S49_bc44__testmultiplegenomes.RAST.CDS.4013 or (Photobacterium_phosphoreum_S49_bc44__testmultiplegenomes.RAST.CDS.1936 or Photobacterium_phosphoreum_S49_bc44__testmultiplegenomes.RAST.CDS.1861 or Photobacterium_phosphoreum_S49_bc44__testmultiplegenomes.RAST.CDS.1860).
- Nicotinamide ribonucleotide [extracellular_0] ⇌ Nicotinamide ribonucleotide [cytosol_0]. NMN permease (periplasm), encoded by Photobacterium_phosphoreum_S49_bc44__testmultiplegenomes.RAST.CDS.3638.
- H2O [cytosol_0] + ATP [cytosol_0] + L-Methionine [extracellular_0] → ADP [cytosol_0] + Phosphate [cytosol_0] + L-Methionine [cytosol_0] + H+ [cytosol_0]. nonpolar amino acid transporting ATPase (EC 3.6.3.22), encoded by (Photobacterium_phosphoreum_S49_bc44__testmultiplegenomes.RAST.CDS.2613 and Photobacterium_phosphoreum_S49_bc44__testmultiplegenomes.RAST.CDS.2614) or (Photobacterium_phosphoreum_S49_bc44__testmultiplegenomes.RAST.CDS.2616 or Photobacterium_phosphoreum_S49_bc44__testmultiplegenomes.RAST.CDS.4312 or Photobacterium_phosphoreum_S49_bc44__testmultiplegenomes.RAST.CDS.2615).
- H2O [cytosol_0] + ATP [cytosol_0] + Zn2+ [extracellular_0] → ADP [cytosol_0] + Phosphate [cytosol_0] + Zn2+ [cytosol_0] + H+ [cytosol_0]. zinc transport via ABC system (EC 3.A.1.15.-, 7.2.2.s), encoded by (Photobacterium_phosphoreum_S49_bc44__testmultiplegenomes.RAST.CDS.4375 or Photobacterium_phosphoreum_S49_bc44__testmultiplegenomes.RAST.CDS.883) or (Photobacterium_phosphoreum_S49_bc44__testmultiplegenomes.RAST.CDS.885 or Photobacterium_phosphoreum_S49_bc44__testmultiplegenomes.RAST.CDS.4373 or Photobacterium_phosphoreum_S49_bc44__testmultiplegenomes.RAST.CDS.4374) or ((Photobacterium_phosphoreum_S49_bc44__testmultiplegenomes.RAST.CDS.884 or Photobacterium_phosphoreum_S49_bc44__testmultiplegenomes.RAST.CDS.4372) and Photobacterium_phosphoreum_S49_bc44__testmultiplegenomes.RAST.CDS.4245).
- H+ [extracellular_0] + Palmitate [extracellular_0] ⇌ H+ [cytosol_0] + Palmitate [cytosol_0]. Hexadecanoate transport via proton symport, encoded by Photobacterium_phosphoreum_S49_bc44__testmultiplegenomes.RAST.CDS.1018 or Photobacterium_phosphoreum_S49_bc44__testmultiplegenomes.RAST.CDS.2966 or Photobacterium_phosphoreum_S49_bc44__testmultiplegenomes.RAST.CDS.1019 or Photobacterium_phosphoreum_S49_bc44__testmultiplegenomes.RAST.CDS.34.
- H+ [extracellular_0] + Deoxycytidine [extracellular_0] ⇌ H+ [cytosol_0] + Deoxycytidine [cytosol_0]. Transport of deoxycytidine extracellular, encoded by Photobacterium_phosphoreum_S49_bc44__testmultiplegenomes.RAST.CDS.3195 or Photobacterium_phosphoreum_S49_bc44__testmultiplegenomes.RAST.CDS.2576 or Photobacterium_phosphoreum_S49_bc44__testmultiplegenomes.RAST.CDS.3233 or Photobacterium_phosphoreum_S49_bc44__testmultiplegenomes.RAST.CDS.3234 or Photobacterium_phosphoreum_S49_bc44__testmultiplegenomes.RAST.CDS.3762 or Photobacterium_phosphoreum_S49_bc44__testmultiplegenomes.RAST.CDS.1341.